# Amino acid metabolism > biosynthesis

Organism: Panicum hallii
Source: MapMan bin assignment (PLAZA 5.0)

Amino acid metabolism > biosynthesis > glutamate family (35):
- Pahal.7G166700
- Pahal.9G492800
- Pahal.9G186000
- Pahal.3G049000
- Pahal.1G367000
- Pahal.5G021000
- Pahal.1G370900
- Pahal.1G366200
- Pahal.9G511200
- Pahal.2G429300
- Pahal.9G165500
- Pahal.3G287800
- Pahal.7G167900
- Pahal.5G273300
- Pahal.7G292500
- Pahal.9G061900
- Pahal.3G105300
- Pahal.9G539500
- Pahal.2G310200
- Pahal.9G615200
- Pahal.6G231500
- Pahal.9G415500
- Pahal.5G424200
- Pahal.9G154200
- Pahal.5G175900
- Pahal.7G243600
- Pahal.1G334000
- Pahal.9G526900
- Pahal.1G363500
- Pahal.3G255400
- Pahal.1G354700
- Pahal.5G090600
- Pahal.9G110000
- Pahal.5G411700
- Pahal.3G064100

Amino acid metabolism > biosynthesis > aspartate family (55):
Pahal.1G223300, Pahal.1G242700, Pahal.1G300600, Pahal.1G461000, Pahal.2G102800, Pahal.2G210000, Pahal.2G388500, Pahal.2G447300, Pahal.3G085300, Pahal.3G172700, Pahal.3G192300, Pahal.3G465200, Pahal.3G484400, Pahal.3G491400, Pahal.3G503700, Pahal.4G057700, Pahal.4G156400, Pahal.4G282300, Pahal.4G308300, Pahal.4G353200, Pahal.5G032800, Pahal.5G196200, Pahal.5G224200, Pahal.5G437400, Pahal.6G255900,
Pahal.6G304000, Pahal.7G103700, Pahal.7G250800, Pahal.7G262000, Pahal.7G317500, Pahal.7G331800, Pahal.8G064900, Pahal.8G119450, Pahal.8G121000, Pahal.8G144400, Pahal.8G148400, Pahal.9G010300, Pahal.9G078700, Pahal.9G146700, Pahal.9G172100, Pahal.9G172200, Pahal.9G188000, Pahal.9G244300, Pahal.9G244400, Pahal.9G297600, Pahal.9G394500, Pahal.9G449800, Pahal.9G497600, Pahal.9G502600, Pahal.9G534100,
Pahal.9G544800, Pahal.9G550900, Pahal.9G585100, Pahal.9G596000, Pahal.9G639700

Amino acid metabolism > biosynthesis > pyruvate family (19):
Pahal.8G064900, Pahal.6G304000, Pahal.1G242700, Pahal.9G291900, Pahal.3G172700, Pahal.2G447600, Pahal.2G274200, Pahal.1G020700, Pahal.8G025900, Pahal.1G332400, Pahal.9G394500, Pahal.3G022400, Pahal.7G345900, Pahal.7G250800, Pahal.9G291800, Pahal.1G300600, Pahal.9G544800, Pahal.9G639700, Pahal.5G224200

Amino acid metabolism > biosynthesis > serine family (18):
- Pahal.3G037900
- Pahal.3G201800
- Pahal.3G408800
- Pahal.3G440033
- Pahal.3G440066
- Pahal.3G504500
- Pahal.4G059700
- Pahal.5G072700
- Pahal.5G178100
- Pahal.5G396300
- Pahal.5G435800
- Pahal.6G221500
- Pahal.7G317600
- Pahal.8G159300
- Pahal.8G239000
- Pahal.9G567800
- Pahal.9G598700
- Pahal.9G615400

Amino acid metabolism > biosynthesis > shikimate family (44):
- Pahal.1G062000
- Pahal.1G113900
- Pahal.1G396600
- Pahal.2G052300
- Pahal.2G103100
- Pahal.2G129200
- Pahal.2G157200
- Pahal.2G347700
- Pahal.2G386501
- Pahal.2G451300
- Pahal.2G500700
- Pahal.3G269300
- Pahal.3G450700
- Pahal.3G450800
- Pahal.3G466600
- Pahal.4G019501
- Pahal.4G019701
- Pahal.4G119400
- Pahal.4G147301
- Pahal.4G262500
- Pahal.4G337500
- Pahal.4G340300
- Pahal.5G148000
- Pahal.5G374900
- Pahal.6G025900
- Pahal.6G217100
- Pahal.6G242700
- Pahal.7G137500
- Pahal.7G180300
- Pahal.7G183600
- Pahal.7G309100
- Pahal.9G026000
- Pahal.9G051000
- Pahal.9G051100
- Pahal.9G051200
- Pahal.9G051300
- Pahal.9G111700
- Pahal.9G381000
- Pahal.9G409500
- Pahal.9G443400
- Pahal.9G505600
- Pahal.9G521900
- Pahal.9G528100
- Pahal.9G624100

Identifier: 4.1
Parent bin: Amino acid metabolism
Child terms with annotated genes: Amino acid metabolism > biosynthesis > glutamate family (35); Amino acid metabolism > biosynthesis > aspartate family (55); Amino acid metabolism > biosynthesis > pyruvate family (19); Amino acid metabolism > biosynthesis > serine family (18); Amino acid metabolism > biosynthesis > shikimate family (44)
